Gluconeogenesis in Xylanimonas allomyrinae

Class: Carbohydrate biosynthesis. Proteins placed by automatic annotation (unreviewed entries).

Member: phosphoenolpyruvate carboxykinase (GTP) (EC 4.1.1.32). Genes: pckG (ET495_14945, A0A4P6F1T6)
  oxaloacetate + GTP = phosphoenolpyruvate + GDP + CO2 [RHEA:10388]
Member: glucose-6-phosphate isomerase (EC 5.3.1.9). Genes: pgi (ET495_13875, A0A4P6ENP8)
  alpha-D-glucose 6-phosphate = beta-D-fructose 6-phosphate [RHEA:11816]
